Subunit: BCKDHA
Organism: Homo sapiens

Predicted complexes listed under this subunit:
BCKDHA, BCKDHB, PPM1K [hu.MAP]
BCKDHA, BCKDHB, GPRASP2, TCF25 [hu.MAP3]